Adenosylcobalamin biosynthesis in Malikia granosa

Class: Cofactor biosynthesis. Proteins placed by automatic annotation (unreviewed entries).

Sub-pathway: cob(II)yrinate a,c-diamide from precorrin-2 (aerobic route)
Step 1 of 10: precorrin-2 C(20)-methyltransferase (EC 2.1.1.130). Genes: cobI (C6P64_07665, A0A2S9K5Q0)
  precorrin-2 + S-adenosyl-L-methionine = precorrin-3A + S-adenosyl-L-homocysteine + H(+) [RHEA:16841]

Sub-pathway: cob(II)yrinate a,c-diamide from sirohydrochlorin (anaerobic route)
Step 6 of 10: cobalt-precorrin-5B (C(1))-methyltransferase (EC 2.1.1.195). Genes: cbiD (C6P64_07655, A0A2S9K5R0)
  Co-precorrin-5B + S-adenosyl-L-methionine = Co-precorrin-6A + S-adenosyl-L-homocysteine [RHEA:26285]

Sub-pathway: adenosylcobalamin from cob(II)yrinate a,c-diamide
Step 2 of 7: corrinoid adenosyltransferase (EC 2.5.1.17). Genes: cobO (C6P64_06810, A0A2S9K5S9)
  2 cob(II)yrinate a,c diamide + reduced [electron-transfer flavoprotein] + 2 ATP = 2 adenosylcob(III)yrinate a,c-diamide + 2 triphosphate + oxidized [electron-transfer flavoprotein] + 3 H(+) [RHEA:11528]
  2 cob(II)alamin + reduced [electron-transfer flavoprotein] + 2 ATP = 2 adenosylcob(III)alamin + 2 triphosphate + oxidized [electron-transfer flavoprotein] + 3 H(+) [RHEA:28671]
Step 5 of 7: adenosylcobinamide-phosphate guanylyltransferase (EC 2.7.7.62); adenosylcobinamide kinase (EC 2.7.1.156). Genes: C6P64_06830 (A0A2S9K6A7)
  adenosylcob(III)inamide phosphate + GTP + H(+) = adenosylcob(III)inamide-GDP + diphosphate [RHEA:22712]
  adenosylcob(III)inamide + ATP = adenosylcob(III)inamide phosphate + ADP + H(+) [RHEA:15769]
  adenosylcob(III)inamide + GTP = adenosylcob(III)inamide phosphate + GDP + H(+) [RHEA:15765]
Step 7 of 7: adenosylcobinamide-GDP ribazoletransferase (EC 2.7.8.26). Genes: cobS (C6P64_06780, A0A2S9K5Y9)
  alpha-ribazole 5'-phosphate + adenosylcob(III)inamide-GDP = adenosylcob(III)alamin 5'-phosphate + GMP + H(+) [RHEA:23560]
  alpha-ribazole + adenosylcob(III)inamide-GDP = adenosylcob(III)alamin + GMP + H(+) [RHEA:16049]

Not placed at a step:
Other members. Genes: cobD (C6P64_08095, A0A2S9K4Z4), C6P64_07660 (A0A2S9K5P1), cobJ (C6P64_07680, A0A2S9K5Q1), cbiM (C6P64_07620, A0A2S9K5R4), C6P64_07650 (A0A2S9K5S6), cobD (C6P64_06800, A0A2S9K5U1), cobQ (C6P64_06790, A0A2S9K5V6), cobM (C6P64_07640, A0A2S9K5V7), cbiN (C6P64_07625, A0A2S9K5W2)
